Organism: Carica papaya
Source: MapMan bin assignment (PLAZA 5.0)

Genes assigned to this bin (1):
- Cpa.g.sc81.98

MapMan bin: RNA biosynthesis > RNA polymerase II-dependent transcription > transcription initiation > TFIIa basal transcription factor heterodimer > large subunit
Identifier: 15.3.3.1.1
Parent bin: RNA biosynthesis > RNA polymerase II-dependent transcription > transcription initiation > TFIIa basal transcription factor heterodimer
